Pathway: Fatty acid biosynthesis - Brucella ovis
KEGG pathway bov00061
Organism: Brucella ovis (Prokaryotes > Bacteria > Alphaproteobacteria > Brucella)
Projected from a reference pathway through KEGG orthologs, so not all of it need apply to this organism.
Class: Metabolism > Lipid metabolism

## Fatty acid biosynthesis, elongation (module M00083, complete in this genome)
Step 1: Acetyl-[acyl-carrier protein] + Malonyl-[acyl-carrier protein] => Acetoacetyl-[acp]. Acetyl-[acyl-carrier protein] + Malonyl-[acyl-carrier protein] <=> Acetoacetyl-[acp] + CO2 + Acyl-carrier protein (R04355, EC 2.3.1.179, 2.3.1.41). Catalysed by 3-oxoacyl-[acyl-carrier-protein] synthase I: fabB (BOV_2084); 3-oxoacyl-[acyl-carrier-protein] synthase II: BOV_0845, BOV_0846, fabF (BOV_0465).
Step 2: Acetoacetyl-[acp] <=> (3R)-3-Hydroxybutanoyl-[acyl-carrier protein]. (3R)-3-Hydroxybutanoyl-[acyl-carrier protein] + NADP+ <=> Acetoacetyl-[acp] + NADPH + H+ (R04533, EC 1.1.1.100). Catalysed by 3-oxoacyl-[acyl-carrier protein] reductase: BOV_A0339, BOV_A0727, BOV_A0955, fabG (BOV_0463), BOV_A0027.
Step 3: (3R)-3-Hydroxybutanoyl-[acyl-carrier protein] <=> But-2-enoyl-[acyl-carrier protein]. (3R)-3-Hydroxybutanoyl-[acyl-carrier protein] <=> But-2-enoyl-[acyl-carrier protein] + H2O (R04428, EC 4.2.1.59). Catalysed by 3-hydroxyacyl-[acyl-carrier protein] dehydratase / trans-2-decenoyl-[acyl-carrier protein] isomerase: fabA (BOV_2085); 3-hydroxyacyl-[acyl-carrier-protein] dehydratase: fabZ (BOV_1110).
Step 4: But-2-enoyl-[acyl-carrier protein] <=> Butyryl-[acp]. Butyryl-[acp] + NAD+ <=> But-2-enoyl-[acyl-carrier protein] + NADH + H+ (R04429, EC 1.3.1.9). Catalysed by enoyl-[acyl-carrier protein] reductase I: fabI-1 (BOV_0428), fabI-2 (BOV_2083). Alternatively: Butyryl-[acp] + NADP+ <=> But-2-enoyl-[acyl-carrier protein] + NADPH + H+ (R04430, EC 1.3.1.10). Catalysed by enoyl-[acyl-carrier protein] reductase I: fabI-1, fabI-2.
Step 5: Butyryl-[acp] + Malonyl-[acyl-carrier protein] => 3-Oxohexanoyl-[acp]. Butyryl-[acp] + Malonyl-[acyl-carrier protein] <=> 3-Oxohexanoyl-[acp] + CO2 + Acyl-carrier protein (R04952, EC 2.3.1.179, 2.3.1.41). Catalysed by 3-oxoacyl-[acyl-carrier-protein] synthase I: fabB; 3-oxoacyl-[acyl-carrier-protein] synthase II: BOV_0845, BOV_0846, fabF.
Step 6: 3-Oxohexanoyl-[acp] <=> (3R)-3-Hydroxyhexanoyl-[acyl-carrier protein]. (3R)-3-Hydroxyhexanoyl-[acyl-carrier protein] + NADP+ <=> 3-Oxohexanoyl-[acp] + NADPH + H+ (R04953, EC 1.1.1.100). Catalysed by 3-oxoacyl-[acyl-carrier protein] reductase: BOV_A0339, BOV_A0727, BOV_A0955, fabG, BOV_A0027.
Step 7: (3R)-3-Hydroxyhexanoyl-[acyl-carrier protein] <=> trans-Hex-2-enoyl-[acp]. (3R)-3-Hydroxyhexanoyl-[acyl-carrier protein] <=> trans-Hex-2-enoyl-[acp] + H2O (R04954, EC 4.2.1.59). Catalysed by 3-hydroxyacyl-[acyl-carrier protein] dehydratase / trans-2-decenoyl-[acyl-carrier protein] isomerase: fabA; 3-hydroxyacyl-[acyl-carrier-protein] dehydratase: fabZ.
Step 8: trans-Hex-2-enoyl-[acp] <=> Hexanoyl-[acp]. Hexanoyl-[acp] + NAD+ <=> trans-Hex-2-enoyl-[acp] + NADH + H+ (R04955, EC 1.3.1.9). Catalysed by enoyl-[acyl-carrier protein] reductase I: fabI-1, fabI-2. Alternatively: Hexanoyl-[acp] + NADP+ <=> trans-Hex-2-enoyl-[acp] + NADPH + H+ (R04956, EC 1.3.1.10). Catalysed by enoyl-[acyl-carrier protein] reductase I: fabI-1, fabI-2.
Step 9: Hexanoyl-[acp] + Malonyl-[acyl-carrier protein] => 3-Oxooctanoyl-[acp]. Hexanoyl-[acp] + Malonyl-[acyl-carrier protein] <=> 3-Oxooctanoyl-[acp] + CO2 + Acyl-carrier protein (R04957, EC 2.3.1.179, 2.3.1.41). Catalysed by 3-oxoacyl-[acyl-carrier-protein] synthase I: fabB; 3-oxoacyl-[acyl-carrier-protein] synthase II: BOV_0845, BOV_0846, fabF.
Step 10: 3-Oxooctanoyl-[acp] <=> (3R)-3-Hydroxyoctanoyl-[acyl-carrier protein]. (3R)-3-Hydroxyoctanoyl-[acyl-carrier protein] + NADP+ <=> 3-Oxooctanoyl-[acp] + NADPH + H+ (R04536, EC 1.1.1.100). Catalysed by 3-oxoacyl-[acyl-carrier protein] reductase: BOV_A0339, BOV_A0727, BOV_A0955, fabG, BOV_A0027.
Step 11: (3R)-3-Hydroxyoctanoyl-[acyl-carrier protein] <=> trans-Oct-2-enoyl-[acp]. (3R)-3-Hydroxyoctanoyl-[acyl-carrier protein] <=> trans-Oct-2-enoyl-[acp] + H2O (R04537, EC 4.2.1.59). Catalysed by 3-hydroxyacyl-[acyl-carrier protein] dehydratase / trans-2-decenoyl-[acyl-carrier protein] isomerase: fabA; 3-hydroxyacyl-[acyl-carrier-protein] dehydratase: fabZ.
Step 12: trans-Oct-2-enoyl-[acp] <=> Octanoyl-[acp]. Octanoyl-[acp] + NAD+ <=> trans-Oct-2-enoyl-[acp] + NADH + H+ (R04958, EC 1.3.1.9). Catalysed by enoyl-[acyl-carrier protein] reductase I: fabI-1, fabI-2. Alternatively: Octanoyl-[acp] + NADP+ <=> trans-Oct-2-enoyl-[acp] + NADPH + H+ (R04959, EC 1.3.1.10). Catalysed by enoyl-[acyl-carrier protein] reductase I: fabI-1, fabI-2.
Step 13: Octanoyl-[acp] + Malonyl-[acyl-carrier protein] => 3-Oxodecanoyl-[acp]. Octanoyl-[acp] + Malonyl-[acyl-carrier protein] <=> 3-Oxodecanoyl-[acp] + CO2 + Acyl-carrier protein (R04960, EC 2.3.1.179, 2.3.1.41). Catalysed by 3-oxoacyl-[acyl-carrier-protein] synthase I: fabB; 3-oxoacyl-[acyl-carrier-protein] synthase II: BOV_0845, BOV_0846, fabF.
Step 14: 3-Oxodecanoyl-[acp] <=> (3R)-3-Hydroxydecanoyl-[acyl-carrier protein]. (3R)-3-Hydroxydecanoyl-[acyl-carrier protein] + NADP+ <=> 3-Oxodecanoyl-[acp] + NADPH (R04534, EC 1.1.1.100). Catalysed by 3-oxoacyl-[acyl-carrier protein] reductase: BOV_A0339, BOV_A0727, BOV_A0955, fabG, BOV_A0027.
Step 15: (3R)-3-Hydroxydecanoyl-[acyl-carrier protein] <=> trans-Dec-2-enoyl-[acp]. (3R)-3-Hydroxydecanoyl-[acyl-carrier protein] <=> trans-Dec-2-enoyl-[acp] + H2O (R04535, EC 4.2.1.59). Catalysed by 3-hydroxyacyl-[acyl-carrier protein] dehydratase / trans-2-decenoyl-[acyl-carrier protein] isomerase: fabA; 3-hydroxyacyl-[acyl-carrier-protein] dehydratase: fabZ.
Step 16: trans-Dec-2-enoyl-[acp] <=> Decanoyl-[acp]. Decanoyl-[acp] + NAD+ <=> trans-Dec-2-enoyl-[acp] + NADH + H+ (R04961, EC 1.3.1.9). Catalysed by enoyl-[acyl-carrier protein] reductase I: fabI-1, fabI-2. Alternatively: Decanoyl-[acp] + NADP+ <=> trans-Dec-2-enoyl-[acp] + NADPH + H+ (R04962, EC 1.3.1.10). Catalysed by enoyl-[acyl-carrier protein] reductase I: fabI-1, fabI-2.
Step 17: Decanoyl-[acp] + Malonyl-[acyl-carrier protein] => 3-Oxododecanoyl-[acp]. Decanoyl-[acp] + Malonyl-[acyl-carrier protein] <=> 3-Oxododecanoyl-[acp] + CO2 + Acyl-carrier protein (R04963, EC 2.3.1.179, 2.3.1.41). Catalysed by 3-oxoacyl-[acyl-carrier-protein] synthase I: fabB; 3-oxoacyl-[acyl-carrier-protein] synthase II: BOV_0845, BOV_0846, fabF.
Step 18: 3-Oxododecanoyl-[acp] <=> (3R)-3-Hydroxydodecanoyl-[acyl-carrier protein]. (3R)-3-Hydroxydodecanoyl-[acyl-carrier protein] + NADP+ <=> 3-Oxododecanoyl-[acp] + NADPH + H+ (R04964, EC 1.1.1.100). Catalysed by 3-oxoacyl-[acyl-carrier protein] reductase: BOV_A0339, BOV_A0727, BOV_A0955, fabG, BOV_A0027.
Step 19: (3R)-3-Hydroxydodecanoyl-[acyl-carrier protein] <=> trans-Dodec-2-enoyl-[acp]. (3R)-3-Hydroxydodecanoyl-[acyl-carrier protein] <=> trans-Dodec-2-enoyl-[acp] + H2O (R04965, EC 4.2.1.59). Catalysed by 3-hydroxyacyl-[acyl-carrier protein] dehydratase / trans-2-decenoyl-[acyl-carrier protein] isomerase: fabA; 3-hydroxyacyl-[acyl-carrier-protein] dehydratase: fabZ.
Step 20: trans-Dodec-2-enoyl-[acp] <=> Dodecanoyl-[acyl-carrier protein]. Dodecanoyl-[acyl-carrier protein] + NAD+ <=> trans-Dodec-2-enoyl-[acp] + NADH + H+ (R04724, EC 1.3.1.9). Catalysed by enoyl-[acyl-carrier protein] reductase I: fabI-1, fabI-2. Alternatively: Dodecanoyl-[acyl-carrier protein] + NADP+ <=> trans-Dodec-2-enoyl-[acp] + NADPH + H+ (R04725, EC 1.3.1.10). Catalysed by enoyl-[acyl-carrier protein] reductase I: fabI-1, fabI-2.
Step 21: Dodecanoyl-[acyl-carrier protein] + Malonyl-[acyl-carrier protein] => 3-Oxotetradecanoyl-[acp]. Dodecanoyl-[acyl-carrier protein] + Malonyl-[acyl-carrier protein] <=> 3-Oxotetradecanoyl-[acp] + CO2 + Acyl-carrier protein (R04726, EC 2.3.1.179, 2.3.1.41). Catalysed by 3-oxoacyl-[acyl-carrier-protein] synthase I: fabB; 3-oxoacyl-[acyl-carrier-protein] synthase II: BOV_0845, BOV_0846, fabF.
Step 22: 3-Oxotetradecanoyl-[acp] <=> (3R)-3-Hydroxytetradecanoyl-[acyl-carrier protein]. (3R)-3-Hydroxytetradecanoyl-[acyl-carrier protein] + NADP+ <=> 3-Oxotetradecanoyl-[acp] + NADPH + H+ (R04566, EC 1.1.1.100). Catalysed by 3-oxoacyl-[acyl-carrier protein] reductase: BOV_A0339, BOV_A0727, BOV_A0955, fabG, BOV_A0027.
Step 23: (3R)-3-Hydroxytetradecanoyl-[acyl-carrier protein] <=> trans-Tetradec-2-enoyl-[acp]. (3R)-3-Hydroxytetradecanoyl-[acyl-carrier protein] <=> trans-Tetradec-2-enoyl-[acp] + H2O (R04568, EC 4.2.1.59). Catalysed by 3-hydroxyacyl-[acyl-carrier protein] dehydratase / trans-2-decenoyl-[acyl-carrier protein] isomerase: fabA; 3-hydroxyacyl-[acyl-carrier-protein] dehydratase: fabZ.
Step 24: trans-Tetradec-2-enoyl-[acp] <=> Tetradecanoyl-[acp]. Tetradecanoyl-[acp] + NAD+ <=> trans-Tetradec-2-enoyl-[acp] + NADH + H+ (R04966, EC 1.3.1.9). Catalysed by enoyl-[acyl-carrier protein] reductase I: fabI-1, fabI-2. Alternatively: Tetradecanoyl-[acp] + NADP+ <=> trans-Tetradec-2-enoyl-[acp] + NADPH + H+ (R04967, EC 1.3.1.10). Catalysed by enoyl-[acyl-carrier protein] reductase I: fabI-1, fabI-2.
Step 25: Tetradecanoyl-[acp] + Malonyl-[acyl-carrier protein] => 3-Oxohexadecanoyl-[acp]. Tetradecanoyl-[acp] + Malonyl-[acyl-carrier protein] <=> 3-Oxohexadecanoyl-[acp] + CO2 + Acyl-carrier protein (R04968, EC 2.3.1.179, 2.3.1.41). Catalysed by 3-oxoacyl-[acyl-carrier-protein] synthase I: fabB; 3-oxoacyl-[acyl-carrier-protein] synthase II: BOV_0845, BOV_0846, fabF.
Step 26: 3-Oxohexadecanoyl-[acp] <=> (3R)-3-Hydroxypalmitoyl-[acyl-carrier protein]. (3R)-3-Hydroxypalmitoyl-[acyl-carrier protein] + NADP+ <=> 3-Oxohexadecanoyl-[acp] + NADPH + H+ (R04543, EC 1.1.1.100). Catalysed by 3-oxoacyl-[acyl-carrier protein] reductase: BOV_A0339, BOV_A0727, BOV_A0955, fabG, BOV_A0027.
Step 27: (3R)-3-Hydroxypalmitoyl-[acyl-carrier protein] <=> trans-Hexadec-2-enoyl-[acp]. (3R)-3-Hydroxypalmitoyl-[acyl-carrier protein] <=> trans-Hexadec-2-enoyl-[acp] + H2O (R04544, EC 4.2.1.59). Catalysed by 3-hydroxyacyl-[acyl-carrier protein] dehydratase / trans-2-decenoyl-[acyl-carrier protein] isomerase: fabA; 3-hydroxyacyl-[acyl-carrier-protein] dehydratase: fabZ.
Step 28: trans-Hexadec-2-enoyl-[acp] <=> Hexadecanoyl-[acp]. Hexadecanoyl-[acp] + NAD+ <=> trans-Hexadec-2-enoyl-[acp] + NADH + H+ (R04969, EC 1.3.1.9). Catalysed by enoyl-[acyl-carrier protein] reductase I: fabI-1, fabI-2. Alternatively: Hexadecanoyl-[acp] + NADP+ <=> trans-Hexadec-2-enoyl-[acp] + NADPH + H+ (R04970, EC 1.3.1.10). Catalysed by enoyl-[acyl-carrier protein] reductase I: fabI-1, fabI-2.

## Fatty acid biosynthesis, initiation (module M00082, complete in this genome)
Step 1: Acetyl-CoA <=> Malonyl-CoA. ATP + Acetyl-CoA + HCO3- <=> ADP + Orthophosphate + Malonyl-CoA (R00742, EC 6.4.1.2). Catalysed by acetyl-CoA carboxylase, biotin carboxylase subunit: accC (BOV_0902); acetyl-CoA carboxylase carboxyl transferase subunit alpha: accA (BOV_1954); acetyl-CoA carboxylase carboxyl transferase subunit beta: accD (BOV_2023); acetyl-CoA carboxylase biotin carboxyl carrier protein: accB (BOV_0903).
Step 2: Malonyl-CoA => Malonyl-[acyl-carrier protein]. Malonyl-CoA + Acyl-carrier protein <=> CoA + Malonyl-[acyl-carrier protein] (R01626, EC 2.3.1.39). Catalysed by [acyl-carrier-protein] S-malonyltransferase: fabD (BOV_0462).
Step 3: From the substrate of step 1: Acetyl-CoA => Acetyl-[acyl-carrier protein]. Reaction R01624. No gene is listed for this step.
Step 4: Acetyl-[acyl-carrier protein] + Malonyl-[acyl-carrier protein] => Acetoacetyl-[acp]. Reaction R04355 (fabB, BOV_0845, BOV_0846, fabF), as in step 1 of module M00083.
  Alternative to steps 3-4: Acetyl-CoA + Malonyl-[acyl-carrier protein] => Acetoacetyl-[acp]. Acetyl-CoA + Malonyl-[acyl-carrier protein] <=> Acetoacetyl-[acp] + CoA + CO2 (R10707, EC 2.3.1.180). Catalysed by 3-oxoacyl-[acyl-carrier-protein] synthase III: BOV_A0426, fabH (BOV_0769).

## Further reactions
  Hexadecanoic acid => Palmitoyl-CoA. ATP + Hexadecanoic acid + CoA <=> AMP + Palmitoyl-CoA + Diphosphate (R01280, EC 6.2.1.3). Catalysed by long-chain-fatty-acid---CoA ligase: fadD (BOV_0303).
  Acyl-[acyl-carrier protein] + Malonyl-[acyl-carrier protein] => 3-Oxoacyl-[acyl-carrier protein]. Acyl-[acyl-carrier protein] + Malonyl-[acyl-carrier protein] <=> 3-Oxoacyl-[acyl-carrier protein] + CO2 + Acyl-carrier protein (R02768, EC 2.3.1.179, 2.3.1.41). Catalysed by 3-oxoacyl-[acyl-carrier-protein] synthase I: fabB; 3-oxoacyl-[acyl-carrier-protein] synthase II: BOV_0845, BOV_0846, fabF.
  3-Oxoacyl-[acyl-carrier protein] <=> (3R)-3-Hydroxyacyl-[acyl-carrier protein]. (3R)-3-Hydroxyacyl-[acyl-carrier protein] + NADP+ <=> 3-Oxoacyl-[acyl-carrier protein] + NADPH + H+ (R02767, EC 1.1.1.100). Catalysed by 3-oxoacyl-[acyl-carrier protein] reductase: BOV_A0339, BOV_A0727, BOV_A0955, fabG, BOV_A0027.
  (3R)-3-Hydroxyacyl-[acyl-carrier protein] <=> trans-2,3-Dehydroacyl-[acyl-carrier protein]. (3R)-3-Hydroxyacyl-[acyl-carrier protein] <=> trans-2,3-Dehydroacyl-[acyl-carrier protein] + H2O (R10208, EC 4.2.1.59). Catalysed by 3-hydroxyacyl-[acyl-carrier protein] dehydratase / trans-2-decenoyl-[acyl-carrier protein] isomerase: fabA; 3-hydroxyacyl-[acyl-carrier-protein] dehydratase: fabZ.
  trans-2,3-Dehydroacyl-[acyl-carrier protein] <=> Acyl-[acyl-carrier protein]. Acyl-[acyl-carrier protein] + NAD+ <=> trans-2,3-Dehydroacyl-[acyl-carrier protein] + NADH + H+ (R01403, EC 1.3.1.9). Catalysed by enoyl-[acyl-carrier protein] reductase I: fabI-1, fabI-2.
  trans-2,3-Dehydroacyl-[acyl-carrier protein] <=> Acyl-[acyl-carrier protein]. Acyl-[acyl-carrier protein] + NADP+ <=> trans-2,3-Dehydroacyl-[acyl-carrier protein] + NADPH + H+ (R01404, EC 1.3.1.10). Catalysed by enoyl-[acyl-carrier protein] reductase I: fabI-1, fabI-2.
  Hexadecanoyl-[acp] + Malonyl-[acyl-carrier protein] => 3-Oxostearoyl-[acp]. Hexadecanoyl-[acp] + Malonyl-[acyl-carrier protein] <=> 3-Oxostearoyl-[acp] + Acyl-carrier protein + CO2 (R07762, EC 2.3.1.179, 2.3.1.41). Catalysed by 3-oxoacyl-[acyl-carrier-protein] synthase I: fabB; 3-oxoacyl-[acyl-carrier-protein] synthase II: BOV_0845, BOV_0846, fabF.
  3-Oxostearoyl-[acp] <=> (3R)-3-Hydroxyoctadecanoyl-[acyl-carrier protein]. 3-Oxostearoyl-[acp] + NADPH + H+ <=> (3R)-3-Hydroxyoctadecanoyl-[acyl-carrier protein] + NADP+ (R07763, EC 1.1.1.100). Catalysed by 3-oxoacyl-[acyl-carrier protein] reductase: BOV_A0339, BOV_A0727, BOV_A0955, fabG, BOV_A0027.
  (3R)-3-Hydroxyoctadecanoyl-[acyl-carrier protein] <=> (2E)-Octadecenoyl-[acp]. (3R)-3-Hydroxyoctadecanoyl-[acyl-carrier protein] <=> (2E)-Octadecenoyl-[acp] + H2O (R07764, EC 2.3.1.-, 4.2.1.-). Catalysed by 3-hydroxyacyl-[acyl-carrier-protein] dehydratase: fabZ.
  (2E)-Octadecenoyl-[acp] <=> Octadecanoyl-[acyl-carrier protein]. (2E)-Octadecenoyl-[acp] + NADH + H+ <=> Octadecanoyl-[acyl-carrier protein] + NAD+ (R07765, EC 1.3.1.9). Catalysed by enoyl-[acyl-carrier protein] reductase I: fabI-1, fabI-2.
  trans-Dec-2-enoyl-[acp] <=> cis-Dec-3-enoyl-[acp] (R07639, EC 5.3.3.14). Catalysed by 3-hydroxyacyl-[acyl-carrier protein] dehydratase / trans-2-decenoyl-[acyl-carrier protein] isomerase: fabA.
  Long-chain fatty acid => Long-chain acyl-CoA. ATP + Long-chain fatty acid + CoA <=> AMP + Diphosphate + Long-chain acyl-CoA (R00390, EC 6.2.1.3). Catalysed by long-chain-fatty-acid---CoA ligase: fadD.

## Other genes on the map
  acpP (BOV_0464): acyl carrier protein [K02078]

## Modules complete in this genome
  beta-Oxidation, acyl-CoA synthesis (M00086)
  Fatty acid biosynthesis, initiation (M00082)
  Fatty acid biosynthesis, elongation (M00083)
